PpGpp biosynthesis in Streptomyces actuosus

Class: Purine metabolism. Proteins placed by automatic annotation (unreviewed entries).

Sub-pathway: ppGpp from GTP
Step 1 of 2: GTP diphosphokinase (EC 2.7.6.5). Genes: DMT42_06475 (A0A2U9NXE8)
  GTP + ATP = guanosine 3'-diphosphate 5'-triphosphate + AMP [RHEA:22088]
